Organism: Collinsella aerofaciens ATCC 25986. Proteins placed by automatic annotation (unreviewed entries).

Sub-pathway: ppGpp from GTP
Step 1 of 2: GTP diphosphokinase (EC 2.7.6.5). Genes: GXM19_00135 (A0A858B1U0)
  GTP + ATP = guanosine 3'-diphosphate 5'-triphosphate + AMP [RHEA:22088]

Pathway: ppGpp biosynthesis (purine metabolism) in Collinsella aerofaciens ATCC 25986.
